Phytohormone action > salicylic acid > conjugation and degradation > salicylic acid 3-hydroxylase (DLO)
Cucumis sativus, MapMan bin assignment (MapMan store resource 536)

Identifier: 11.8.3.4
Parent bin: Phytohormone action > salicylic acid > conjugation and degradation

Genes assigned to this bin (1):
- csav3_5g001480
